# Protein homeostasis > protein quality control > Hsp90 chaperone system > chaperone (Hsp90)

Organism: Davidia involucrata
Source: MapMan bin assignment (PLAZA 5.0)

Genes assigned to this bin (9):
- Dinv31859
- Dinv10364
- Dinv15566
- Dinv39529
- Dinv34001
- Dinv40886
- Dinv05353
- Dinv37604
- Dinv35255

Identifier: 19.1.6.1
Parent bin: Protein homeostasis > protein quality control > Hsp90 chaperone system
